Rsa1.0_04422.1_g00002.1 targets
Raphanus sativus, PlantRegMap

Method: promoter motif matches that lie in conserved elements or pass the FunTFBS conservation filter

Targets with a functional binding site (FunTFBS) (85):
Rsa1.0_00002.1_g00060.1, Rsa1.0_00010.1_g00025.1, Rsa1.0_00014.1_g00003.1, Rsa1.0_00026.1_g00046.1, Rsa1.0_00030.1_g00032.1, Rsa1.0_00037.1_g00022.1, Rsa1.0_00053.1_g00015.1, Rsa1.0_00066.1_g00017.1, Rsa1.0_00106.1_g00003.1, Rsa1.0_00112.1_g00018.1, Rsa1.0_00135.1_g00020.1, Rsa1.0_00151.1_g00021.1, Rsa1.0_00153.1_g00004.1, Rsa1.0_00153.1_g00005.1, Rsa1.0_00163.1_g00026.1, Rsa1.0_00191.1_g00016.1, Rsa1.0_00195.1_g00008.1, Rsa1.0_00201.1_g00015.1, Rsa1.0_00239.1_g00014.1, Rsa1.0_00243.1_g00020.1, Rsa1.0_00294.1_g00005.1, Rsa1.0_00304.1_g00007.1, Rsa1.0_00339.1_g00026.1, Rsa1.0_00359.1_g00002.1, Rsa1.0_00380.1_g00008.1,
Rsa1.0_00384.1_g00011.1, Rsa1.0_00399.1_g00004.1, Rsa1.0_00399.1_g00005.1, Rsa1.0_00492.1_g00010.1, Rsa1.0_00492.1_g00011.1, Rsa1.0_00543.1_g00007.1, Rsa1.0_00550.1_g00008.1, Rsa1.0_00565.1_g00008.1, Rsa1.0_00624.1_g00012.1, Rsa1.0_00670.1_g00001.1, Rsa1.0_00679.1_g00005.1, Rsa1.0_00711.1_g00011.1, Rsa1.0_00734.1_g00002.1, Rsa1.0_00868.1_g00006.1, Rsa1.0_00875.1_g00001.1, Rsa1.0_00880.1_g00003.1, Rsa1.0_00883.1_g00011.1, Rsa1.0_00886.1_g00005.1, Rsa1.0_00923.1_g00014.1, Rsa1.0_01006.1_g00004.1, Rsa1.0_01081.1_g00011.1, Rsa1.0_01134.1_g00011.1, Rsa1.0_01135.1_g00009.1, Rsa1.0_01436.1_g00002.1, Rsa1.0_01634.1_g00003.1,
Rsa1.0_01647.1_g00009.1, Rsa1.0_01770.1_g00003.1, Rsa1.0_01779.1_g00008.1, Rsa1.0_01811.1_g00005.1, Rsa1.0_01954.1_g00004.1, Rsa1.0_02020.1_g00007.1, Rsa1.0_02152.1_g00006.1, Rsa1.0_02378.1_g00003.1, Rsa1.0_02601.1_g00003.1, Rsa1.0_02726.1_g00008.1, Rsa1.0_02786.1_g00001.1, Rsa1.0_02823.1_g00004.1, Rsa1.0_02839.1_g00002.1, Rsa1.0_02950.1_g00007.1, Rsa1.0_03015.1_g00004.1, Rsa1.0_03065.1_g00002.1, Rsa1.0_03125.1_g00004.1, Rsa1.0_03508.1_g00001.1, Rsa1.0_03768.1_g00006.1, Rsa1.0_03794.1_g00002.1, Rsa1.0_03847.1_g00001.1, Rsa1.0_03940.1_g00003.1, Rsa1.0_04237.1_g00001.1, Rsa1.0_04269.1_g00003.1, Rsa1.0_04602.1_g00002.1,
Rsa1.0_04635.1_g00003.1, Rsa1.0_04780.1_g00003.1, Rsa1.0_04804.1_g00001.1, Rsa1.0_05192.1_g00003.1, Rsa1.0_05264.1_g00004.1, Rsa1.0_05410.1_g00005.1, Rsa1.0_05474.1_g00003.1, Rsa1.0_05614.1_g00002.1, Rsa1.0_06022.1_g00003.1, Rsa1.0_06336.1_g00001.1

Targets with a motif in a conserved element (144):
Rsa1.0_00012.1_g00010.1, Rsa1.0_00013.1_g00031.1, Rsa1.0_00028.1_g00044.1, Rsa1.0_00030.1_g00017.1, Rsa1.0_00032.1_g00002.1, Rsa1.0_00033.1_g00046.1, Rsa1.0_00034.1_g00042.1, Rsa1.0_00044.1_g00041.1, Rsa1.0_00048.1_g00035.1, Rsa1.0_00050.1_g00024.1, Rsa1.0_00055.1_g00057.1, Rsa1.0_00060.1_g00049.1, Rsa1.0_00065.1_g00071.1, Rsa1.0_00079.1_g00032.1, Rsa1.0_00082.1_g00008.1, Rsa1.0_00087.1_g00063.1, Rsa1.0_00087.1_g00115.1, Rsa1.0_00093.1_g00003.1, Rsa1.0_00100.1_g00035.1, Rsa1.0_00119.1_g00011.1, Rsa1.0_00119.1_g00016.1, Rsa1.0_00119.1_g00056.1, Rsa1.0_00119.1_g00060.1, Rsa1.0_00120.1_g00015.1, Rsa1.0_00120.1_g00016.1,
Rsa1.0_00121.1_g00037.1, Rsa1.0_00153.1_g00032.1, Rsa1.0_00161.1_g00016.1, Rsa1.0_00170.1_g00021.1, Rsa1.0_00170.1_g00025.1, Rsa1.0_00176.1_g00016.1, Rsa1.0_00179.1_g00048.1, Rsa1.0_00180.1_g00011.1, Rsa1.0_00197.1_g00006.1, Rsa1.0_00201.1_g00031.1, Rsa1.0_00203.1_g00013.1, Rsa1.0_00204.1_g00027.1, Rsa1.0_00215.1_g00004.1, Rsa1.0_00229.1_g00002.1, Rsa1.0_00248.1_g00002.1, Rsa1.0_00286.1_g00012.1, Rsa1.0_00286.1_g00015.1, Rsa1.0_00303.1_g00012.1, Rsa1.0_00309.1_g00007.1, Rsa1.0_00310.1_g00016.1, Rsa1.0_00322.1_g00017.1, Rsa1.0_00326.1_g00008.1, Rsa1.0_00329.1_g00007.1, Rsa1.0_00341.1_g00002.1, Rsa1.0_00342.1_g00002.1,
Rsa1.0_00344.1_g00016.1, Rsa1.0_00363.1_g00018.1, Rsa1.0_00409.1_g00015.1, Rsa1.0_00413.1_g00005.1, Rsa1.0_00429.1_g00008.1, Rsa1.0_00435.1_g00014.1, Rsa1.0_00449.1_g00007.1, Rsa1.0_00568.1_g00002.1, Rsa1.0_00576.1_g00008.1, Rsa1.0_00583.1_g00001.1, Rsa1.0_00602.1_g00002.1, Rsa1.0_00642.1_g00025.1, Rsa1.0_00657.1_g00009.1, Rsa1.0_00683.1_g00016.1, Rsa1.0_00748.1_g00006.1, Rsa1.0_00845.1_g00010.1, Rsa1.0_00904.1_g00002.1, Rsa1.0_00930.1_g00005.1, Rsa1.0_01029.1_g00026.1, Rsa1.0_01078.1_g00008.1, Rsa1.0_01091.1_g00008.1, Rsa1.0_01103.1_g00007.1, Rsa1.0_01145.1_g00003.1, Rsa1.0_01145.1_g00004.1, Rsa1.0_01151.1_g00003.1,
Rsa1.0_01162.1_g00006.1, Rsa1.0_01173.1_g00003.1, Rsa1.0_01175.1_g00002.1, Rsa1.0_01237.1_g00007.1, Rsa1.0_01254.1_g00002.1, Rsa1.0_01296.1_g00001.1, Rsa1.0_01302.1_g00008.1, Rsa1.0_01322.1_g00003.1, Rsa1.0_01328.1_g00006.1, Rsa1.0_01359.1_g00001.1, Rsa1.0_01363.1_g00007.1, Rsa1.0_01397.1_g00013.1, Rsa1.0_01397.1_g00014.1, Rsa1.0_01408.1_g00002.1, Rsa1.0_01408.1_g00007.1, Rsa1.0_01424.1_g00005.1, Rsa1.0_01432.1_g00002.1, Rsa1.0_01517.1_g00003.1, Rsa1.0_01668.1_g00005.1, Rsa1.0_01679.1_g00003.1, Rsa1.0_01790.1_g00003.1, Rsa1.0_01895.1_g00003.1, Rsa1.0_01913.1_g00002.1, Rsa1.0_01923.1_g00013.1, Rsa1.0_02062.1_g00005.1,
Rsa1.0_02064.1_g00010.1, Rsa1.0_02123.1_g00004.1, Rsa1.0_02170.1_g00007.1, Rsa1.0_02177.1_g00006.1, Rsa1.0_02181.1_g00001.1, Rsa1.0_02226.1_g00004.1, Rsa1.0_02252.1_g00007.1, Rsa1.0_02391.1_g00004.1, Rsa1.0_02402.1_g00002.1, Rsa1.0_02409.1_g00001.1, Rsa1.0_02459.1_g00003.1, Rsa1.0_02500.1_g00008.1, Rsa1.0_02608.1_g00004.1, Rsa1.0_02673.1_g00002.1, Rsa1.0_02707.1_g00008.1, Rsa1.0_02748.1_g00004.1, Rsa1.0_02772.1_g00008.1, Rsa1.0_02906.1_g00002.1, Rsa1.0_03011.1_g00003.1, Rsa1.0_03031.1_g00001.1, Rsa1.0_03163.1_g00001.1, Rsa1.0_03284.1_g00004.1, Rsa1.0_03406.1_g00002.1, Rsa1.0_03574.1_g00001.1, Rsa1.0_03643.1_g00005.1,
Rsa1.0_03783.1_g00005.1, Rsa1.0_04373.1_g00001.1, Rsa1.0_04384.1_g00002.1, Rsa1.0_04664.1_g00002.1, Rsa1.0_04786.1_g00003.1, Rsa1.0_04827.1_g00003.1, Rsa1.0_05030.1_g00001.1, Rsa1.0_05076.1_g00006.1, Rsa1.0_05076.1_g00007.1, Rsa1.0_05177.1_g00001.1, Rsa1.0_05250.1_g00003.1, Rsa1.0_05353.1_g00001.1, Rsa1.0_05505.1_g00003.1, Rsa1.0_05574.1_g00003.1, Rsa1.0_05596.1_g00001.1, Rsa1.0_05732.1_g00001.1, Rsa1.0_06021.1_g00003.1, Rsa1.0_06727.1_g00001.1, Rsa1.0_08048.1_g00005.1
